Folate biosynthesis in Methylovorus glucosotrophus SIP3-4

Genome GCF_000023745.1 (Betaproteobacteria); 8 of 9 orthologous groups present.

- FolE2, GTP cyclohydrolase II (COG1469; EC 3.5.4.16): MSIP34_RS03025 (WP_013441426.1, 268 aa)
- NIF3, GTP cyclohydrolase II (COG0327; EC 3.5.4.16): MSIP34_RS01455 (WP_015829255.1, 248 aa)
- PhoA, Alkaline phosphatase (COG1785; EC 3.1.3.1): MSIP34_RS05225 (WP_015829791.1, 664 aa)
- FolB, Dihydroneopterin aldolase (COG1539; EC 4.1.2.25): MSIP34_RS12000 (WP_015830911.1, 116 aa)
- FolK, 7,8-dihydro-6-hydroxymethylpterin-pyrophosphokinase (COG0801; EC 2.7.6.3): MSIP34_RS10880 (WP_015830735.1, 162 aa)
- FolP, Dihydropteroate synthase (COG0294; EC 2.5.1.15): MSIP34_RS08535 (WP_015830342.1, 466 aa), MSIP34_RS09470 (WP_015830486.1, 273 aa)
- FolC, Folylpolyglutamate synthase/Dihydrofolate synthase (COG0285; EC 6.3.2.12;EC 6.3.2.17): MSIP34_RS07850 (WP_015830214.1, 430 aa)
- FolA, Dihydrofolate reductase (COG0262; EC 1.5.1.3): MSIP34_RS04515 (WP_015829686.1, 163 aa)
Not found in this genome: FolE (COG0302)
